Pathway: RNA degradation - Lactococcus allomyrinae
KEGG pathway lact03018
Organism: Lactococcus allomyrinae (Prokaryotes > Bacteria > Bacilli > Lactococcus)
Genes are placed on KEGG's reference pathway by orthology. The organism may not use every step.
Class: Genetic Information Processing > Folding, sorting and degradation

Genes
* D7I46_00230: NUDIX domain-containing protein [K08311; EC 3.6.1.-]
* D7I46_00235: RNA pyrophosphohydrolase [K08311; EC 3.6.1.-]
* D7I46_03630: phosphopyruvate hydratase [K01689; EC 4.2.1.11]
* D7I46_00595: phosphopyruvate hydratase [K01689; EC 4.2.1.11]
* pnp (D7I46_07235): polyribonucleotide nucleotidyltransferase [K00962; EC 2.7.7.8]
* rnr (D7I46_05020): ribonuclease R [K12573; EC 3.1.13.1]
* D7I46_12240: DEAD/DEAH box helicase [K05592; EC 5.6.2.7]
* recQ (D7I46_06880): DNA helicase RecQ [K03654; EC 5.6.2.4]
* rny (D7I46_07515): ribonuclease Y [K18682; EC 3.1.-.-]
* D7I46_05935: ribonuclease J [K12574; EC 3.1.-.-]
* D7I46_11670: ribonuclease J [K12574; EC 3.1.-.-]
* D7I46_11745: MBL fold metallo-hydrolase [K12574; EC 3.1.-.-]
* pfkA (D7I46_03180): 6-phosphofructokinase [K00850; EC 2.7.1.11]
* dnaK (D7I46_04945): molecular chaperone DnaK [K04043]
* groL (D7I46_12515): chaperonin GroEL [K04077; EC 5.6.1.7]
* ppk1 (D7I46_04725): polyphosphate kinase 1 [K00937; EC 2.7.4.1]
